Organism: Bacterioplanes sanyensis NV9, genome GCF_002237535.1 (Gammaproteobacteria); 4 of 8 orthologous groups of one pathway present.

- NtpA, Archaeal/vacuolar-type H+-ATPase catalytic subunit A/Vma1 (COG1155; EC 7.1.2.2): CHH28_RS00725 (WP_233243689.1, 607 aa)
  ATP + H2O + 4 H(+)(in) = ADP + phosphate + 5 H(+)(out)
- NtpB, Archaeal/vacuolar-type H+-ATPase subunit B/Vma2 (COG1156; EC 7.1.2.2): CHH28_RS00755 (WP_094058518.1, 446 aa)
  ATP + H2O + 4 H(+)(in) = ADP + phosphate + 5 H(+)(out)
- NtpI, Archaeal/vacuolar-type H+-ATPase subunit I/STV1 (COG1269; EC 7.1.2.2): CHH28_RS00745 (WP_094058516.1, 605 aa)
  ATP + H2O + 4 H(+)(in) = ADP + phosphate + 5 H(+)(out)
- NtpD, Archaeal/vacuolar-type H+-ATPase subunit D/Vma8 (COG1394; EC 7.1.2.2): CHH28_RS00750 (WP_094058517.1, 200 aa)
  ATP + H2O + 4 H(+)(in) = ADP + phosphate + 5 H(+)(out)
Not found in this genome: NtpE (COG1390), NtpF (COG1436), NtpC (COG1527), NtpH (COG2811)

Pathway or system: A/V-type ATP synthase.
